One subsystem of EMBL GEMs Mucilaginibacter polytrichastri RG4 7, a genome-scale metabolic model of Mucilaginibacter polytrichastri RG4 7: 8 reactions and 5 genes.
The model file names no subsystems; reactions are grouped by the subsystem or pathway that their identifiers have in BiGG, VMH, KEGG or MetaCyc, so a group may be only a fragment of its pathway.

- Agmatine + H2O → H+ + Ammonium + N-Carbamoylputrescine in the cytosol. Agmatine deaminase (EC 3.5.3.12), encoded by WP_083627267.1.
- 2 H+ + 2 H2O + N-Carbamoylputrescine → Bicarbonate + Ammonium + Putrescine in the cytosol. N-carbamoylputrescine amidohydrolase, encoded by WP_074487764.1.
- Allantoin + H2O → Allantoate + H+ in the cytosol. Allantoinase (EC 3.5.2.5), encoded by WP_074490996.1.
- CO2 + 5,10-Methylenetetrahydrofolate + Nicotinamide adenine dinucleotide - reduced + Ammonium → Glycine + Nicotinamide adenine dinucleotide + 5,6,7,8-Tetrahydrofolate in the cytosol. GLYCL 2 (EC 2.1.2.10), encoded by WP_074491530.1.
- CO2 + H2O ⇌ Carbonic acid in the cytosol. Carboxylic acid dissociation, encoded by WP_083627242.1.
- 3 Ubiquinol-8 [cytosol] + 2 H+ [periplasm] + Nitrite [periplasm] → 3 Ubiquinone-8 [cytosol] + 2 H2O [periplasm] + Ammonium [periplasm]. Nitrite Reductase (Ubiquinole-8, periplasm), no gene assigned.
- 3 Menaquinol 8 [cytosol] + 2 H+ [periplasm] + Nitrite [periplasm] → 3 Menaquinone 8 [cytosol] + 2 H2O [periplasm] + Ammonium [periplasm]. Nitrite Reductase (Menaquinole-8, periplasm), no gene assigned.
- 2 H+ + H2O + (-)-Ureidoglycolate → CO2 + Glyoxylate + 2 Ammonium in the cytosol. Ureidoglycolate hydrolase (EC 3.5.3.19), no gene assigned.

Genes: WP_083627267.1, WP_074490996.1, WP_074487764.1, WP_074491530.1, WP_083627242.1

Subsystem: Nitrogen metabolism